One subsystem of ecModel_batch_improved (Yeast-Species-GEMs, ec_Zygosaccharomyces_rouxii_GEM), a genome-scale metabolic model of Zygosaccharomyces rouxii: 227 reactions and 21 genes (part 2 of 2).

119. TAG lipase (1-16:0, 2-18:1, 3-16:1), lipid particle (No3)
   0.00015579 prot_C5DSL5 [cytoplasm] + pmet_r_3281 [lipid particle] → H+ [lipid particle] + palmitoleate [lipid particle] + diglyceride (1-16:0, 2-18:1) [lipid particle]
   Genes: C5DSL5_ZYGRC

120. TAG lipase (1-16:0, 2-18:1, 3-18:0), lipid particle (arm)
   triglyceride (1-16:0, 2-18:1, 3-18:0) + H2O → pmet_r_3282  (lipid particle)
   Genes: C5DXZ7_ZYGRC or C5E0P4_ZYGRC or C5DSL5_ZYGRC

121. TAG lipase (1-16:0, 2-18:1, 3-18:0), lipid particle (No1)
   0.00015579 prot_C5DXZ7 [cytoplasm] + pmet_r_3282 [lipid particle] → H+ [lipid particle] + stearate [lipid particle] + diglyceride (1-16:0, 2-18:1) [lipid particle]
   Genes: C5DXZ7_ZYGRC

122. TAG lipase (1-16:0, 2-18:1, 3-18:0), lipid particle (No2)
   0.00015579 prot_C5E0P4 [cytoplasm] + pmet_r_3282 [lipid particle] → H+ [lipid particle] + stearate [lipid particle] + diglyceride (1-16:0, 2-18:1) [lipid particle]
   Genes: C5E0P4_ZYGRC

123. TAG lipase (1-16:0, 2-18:1, 3-18:0), lipid particle (No3)
   0.00015579 prot_C5DSL5 [cytoplasm] + pmet_r_3282 [lipid particle] → H+ [lipid particle] + stearate [lipid particle] + diglyceride (1-16:0, 2-18:1) [lipid particle]
   Genes: C5DSL5_ZYGRC

124. TAG lipase (1-16:0, 2-18:1, 3-18:1), lipid particle (arm)
   triglyceride (1-16:0, 2-18:1, 3-18:1) + H2O → pmet_r_3283  (lipid particle)
   Genes: C5DXZ7_ZYGRC or C5E0P4_ZYGRC or C5DSL5_ZYGRC

125. TAG lipase (1-16:0, 2-18:1, 3-18:1), lipid particle (No1)
   0.00015579 prot_C5DXZ7 [cytoplasm] + pmet_r_3283 [lipid particle] → H+ [lipid particle] + oleate [lipid particle] + diglyceride (1-16:0, 2-18:1) [lipid particle]
   Genes: C5DXZ7_ZYGRC

126. TAG lipase (1-16:0, 2-18:1, 3-18:1), lipid particle (No2)
   0.00015579 prot_C5E0P4 [cytoplasm] + pmet_r_3283 [lipid particle] → H+ [lipid particle] + oleate [lipid particle] + diglyceride (1-16:0, 2-18:1) [lipid particle]
   Genes: C5E0P4_ZYGRC

127. TAG lipase (1-16:0, 2-18:1, 3-18:1), lipid particle (No3)
   0.00015579 prot_C5DSL5 [cytoplasm] + pmet_r_3283 [lipid particle] → H+ [lipid particle] + oleate [lipid particle] + diglyceride (1-16:0, 2-18:1) [lipid particle]
   Genes: C5DSL5_ZYGRC

128. TAG lipase (1-16:1, 2-18:1, 3-16:0), lipid particle (arm)
   triglyceride (1-16:1, 2-18:1, 3-16:0) + H2O → pmet_r_3284  (lipid particle)
   Genes: C5DXZ7_ZYGRC or C5E0P4_ZYGRC or C5DSL5_ZYGRC

129. TAG lipase (1-16:1, 2-18:1, 3-16:0), lipid particle (No1)
   0.00015579 prot_C5DXZ7 [cytoplasm] + pmet_r_3284 [lipid particle] → H+ [lipid particle] + palmitate [lipid particle] + diglyceride (1-16:1, 2-18:1) [lipid particle]
   Genes: C5DXZ7_ZYGRC

130. TAG lipase (1-16:1, 2-18:1, 3-16:0), lipid particle (No2)
   0.00015579 prot_C5E0P4 [cytoplasm] + pmet_r_3284 [lipid particle] → H+ [lipid particle] + palmitate [lipid particle] + diglyceride (1-16:1, 2-18:1) [lipid particle]
   Genes: C5E0P4_ZYGRC

131. TAG lipase (1-16:1, 2-18:1, 3-16:0), lipid particle (No3)
   0.00015579 prot_C5DSL5 [cytoplasm] + pmet_r_3284 [lipid particle] → H+ [lipid particle] + palmitate [lipid particle] + diglyceride (1-16:1, 2-18:1) [lipid particle]
   Genes: C5DSL5_ZYGRC

132. TAG lipase (1-16:1, 2-18:1, 3-16:1), lipid particle (arm)
   triglyceride (1-16:1, 2-18:1, 3-16:1) + H2O → pmet_r_3285  (lipid particle)
   Genes: C5DXZ7_ZYGRC or C5E0P4_ZYGRC or C5DSL5_ZYGRC

133. TAG lipase (1-16:1, 2-18:1, 3-16:1), lipid particle (No1)
   0.00015579 prot_C5DXZ7 [cytoplasm] + pmet_r_3285 [lipid particle] → H+ [lipid particle] + palmitoleate [lipid particle] + diglyceride (1-16:1, 2-18:1) [lipid particle]
   Genes: C5DXZ7_ZYGRC

134. TAG lipase (1-16:1, 2-18:1, 3-16:1), lipid particle (No2)
   0.00015579 prot_C5E0P4 [cytoplasm] + pmet_r_3285 [lipid particle] → H+ [lipid particle] + palmitoleate [lipid particle] + diglyceride (1-16:1, 2-18:1) [lipid particle]
   Genes: C5E0P4_ZYGRC

135. TAG lipase (1-16:1, 2-18:1, 3-16:1), lipid particle (No3)
   0.00015579 prot_C5DSL5 [cytoplasm] + pmet_r_3285 [lipid particle] → H+ [lipid particle] + palmitoleate [lipid particle] + diglyceride (1-16:1, 2-18:1) [lipid particle]
   Genes: C5DSL5_ZYGRC

136. TAG lipase (1-16:1, 2-18:1, 3-18:0), lipid particle (arm)
   triglyceride (1-16:1, 2-18:1, 3-18:0) + H2O → pmet_r_3286  (lipid particle)
   Genes: C5DXZ7_ZYGRC or C5E0P4_ZYGRC or C5DSL5_ZYGRC

137. TAG lipase (1-16:1, 2-18:1, 3-18:0), lipid particle (No1)
   0.00015579 prot_C5DXZ7 [cytoplasm] + pmet_r_3286 [lipid particle] → H+ [lipid particle] + stearate [lipid particle] + diglyceride (1-16:1, 2-18:1) [lipid particle]
   Genes: C5DXZ7_ZYGRC

138. TAG lipase (1-16:1, 2-18:1, 3-18:0), lipid particle (No2)
   0.00015579 prot_C5E0P4 [cytoplasm] + pmet_r_3286 [lipid particle] → H+ [lipid particle] + stearate [lipid particle] + diglyceride (1-16:1, 2-18:1) [lipid particle]
   Genes: C5E0P4_ZYGRC

139. TAG lipase (1-16:1, 2-18:1, 3-18:0), lipid particle (No3)
   0.00015579 prot_C5DSL5 [cytoplasm] + pmet_r_3286 [lipid particle] → H+ [lipid particle] + stearate [lipid particle] + diglyceride (1-16:1, 2-18:1) [lipid particle]
   Genes: C5DSL5_ZYGRC

140. TAG lipase (1-16:1, 2-18:1, 3-18:1), lipid particle (arm)
   triglyceride (1-16:1, 2-18:1, 3-18:1) + H2O → pmet_r_3287  (lipid particle)
   Genes: C5DXZ7_ZYGRC or C5E0P4_ZYGRC or C5DSL5_ZYGRC

141. TAG lipase (1-16:1, 2-18:1, 3-18:1), lipid particle (No1)
   0.00015579 prot_C5DXZ7 [cytoplasm] + pmet_r_3287 [lipid particle] → H+ [lipid particle] + oleate [lipid particle] + diglyceride (1-16:1, 2-18:1) [lipid particle]
   Genes: C5DXZ7_ZYGRC

142. TAG lipase (1-16:1, 2-18:1, 3-18:1), lipid particle (No2)
   0.00015579 prot_C5E0P4 [cytoplasm] + pmet_r_3287 [lipid particle] → H+ [lipid particle] + oleate [lipid particle] + diglyceride (1-16:1, 2-18:1) [lipid particle]
   Genes: C5E0P4_ZYGRC

143. TAG lipase (1-16:1, 2-18:1, 3-18:1), lipid particle (No3)
   0.00015579 prot_C5DSL5 [cytoplasm] + pmet_r_3287 [lipid particle] → H+ [lipid particle] + oleate [lipid particle] + diglyceride (1-16:1, 2-18:1) [lipid particle]
   Genes: C5DSL5_ZYGRC

144. TAG lipase (1-18:0, 2-18:1, 3-16:0), lipid particle (arm)
   triglyceride (1-18:0, 2-18:1, 3-16:0) + H2O → pmet_r_3288  (lipid particle)
   Genes: C5DXZ7_ZYGRC or C5E0P4_ZYGRC or C5DSL5_ZYGRC

145. TAG lipase (1-18:0, 2-18:1, 3-16:0), lipid particle (No1)
   0.00015579 prot_C5DXZ7 [cytoplasm] + pmet_r_3288 [lipid particle] → H+ [lipid particle] + palmitate [lipid particle] + diglyceride (1-18:0, 2-18:1) [lipid particle]
   Genes: C5DXZ7_ZYGRC

146. TAG lipase (1-18:0, 2-18:1, 3-16:0), lipid particle (No2)
   0.00015579 prot_C5E0P4 [cytoplasm] + pmet_r_3288 [lipid particle] → H+ [lipid particle] + palmitate [lipid particle] + diglyceride (1-18:0, 2-18:1) [lipid particle]
   Genes: C5E0P4_ZYGRC

147. TAG lipase (1-18:0, 2-18:1, 3-16:0), lipid particle (No3)
   0.00015579 prot_C5DSL5 [cytoplasm] + pmet_r_3288 [lipid particle] → H+ [lipid particle] + palmitate [lipid particle] + diglyceride (1-18:0, 2-18:1) [lipid particle]
   Genes: C5DSL5_ZYGRC

148. TAG lipase (1-18:0, 2-18:1, 3-16:1), lipid particle (arm)
   triglyceride (1-18:0, 2-18:1, 3-16:1) + H2O → pmet_r_3289  (lipid particle)
   Genes: C5DXZ7_ZYGRC or C5E0P4_ZYGRC or C5DSL5_ZYGRC

149. TAG lipase (1-18:0, 2-18:1, 3-16:1), lipid particle (No1)
   0.00015579 prot_C5DXZ7 [cytoplasm] + pmet_r_3289 [lipid particle] → H+ [lipid particle] + palmitoleate [lipid particle] + diglyceride (1-18:0, 2-18:1) [lipid particle]
   Genes: C5DXZ7_ZYGRC

150. TAG lipase (1-18:0, 2-18:1, 3-16:1), lipid particle (No2)
   0.00015579 prot_C5E0P4 [cytoplasm] + pmet_r_3289 [lipid particle] → H+ [lipid particle] + palmitoleate [lipid particle] + diglyceride (1-18:0, 2-18:1) [lipid particle]
   Genes: C5E0P4_ZYGRC

151. TAG lipase (1-18:0, 2-18:1, 3-16:1), lipid particle (No3)
   0.00015579 prot_C5DSL5 [cytoplasm] + pmet_r_3289 [lipid particle] → H+ [lipid particle] + palmitoleate [lipid particle] + diglyceride (1-18:0, 2-18:1) [lipid particle]
   Genes: C5DSL5_ZYGRC

152. TAG lipase (1-18:0, 2-18:1, 3-18:0), lipid particle (arm)
   triglyceride (1-18:0, 2-18:1, 3-18:0) + H2O → pmet_r_3290  (lipid particle)
   Genes: C5DXZ7_ZYGRC or C5E0P4_ZYGRC or C5DSL5_ZYGRC

153. TAG lipase (1-18:0, 2-18:1, 3-18:0), lipid particle (No1)
   0.00015579 prot_C5DXZ7 [cytoplasm] + pmet_r_3290 [lipid particle] → H+ [lipid particle] + stearate [lipid particle] + diglyceride (1-18:0, 2-18:1) [lipid particle]
   Genes: C5DXZ7_ZYGRC

154. TAG lipase (1-18:0, 2-18:1, 3-18:0), lipid particle (No2)
   0.00015579 prot_C5E0P4 [cytoplasm] + pmet_r_3290 [lipid particle] → H+ [lipid particle] + stearate [lipid particle] + diglyceride (1-18:0, 2-18:1) [lipid particle]
   Genes: C5E0P4_ZYGRC

155. TAG lipase (1-18:0, 2-18:1, 3-18:0), lipid particle (No3)
   0.00015579 prot_C5DSL5 [cytoplasm] + pmet_r_3290 [lipid particle] → H+ [lipid particle] + stearate [lipid particle] + diglyceride (1-18:0, 2-18:1) [lipid particle]
   Genes: C5DSL5_ZYGRC

156. TAG lipase (1-18:0, 2-18:1, 3-18:1), lipid particle (arm)
   triglyceride (1-18:0, 2-18:1, 3-18:1) + H2O → pmet_r_3291  (lipid particle)
   Genes: C5DXZ7_ZYGRC or C5E0P4_ZYGRC or C5DSL5_ZYGRC

157. TAG lipase (1-18:0, 2-18:1, 3-18:1), lipid particle (No1)
   0.00015579 prot_C5DXZ7 [cytoplasm] + pmet_r_3291 [lipid particle] → H+ [lipid particle] + oleate [lipid particle] + diglyceride (1-18:0, 2-18:1) [lipid particle]
   Genes: C5DXZ7_ZYGRC

158. TAG lipase (1-18:0, 2-18:1, 3-18:1), lipid particle (No2)
   0.00015579 prot_C5E0P4 [cytoplasm] + pmet_r_3291 [lipid particle] → H+ [lipid particle] + oleate [lipid particle] + diglyceride (1-18:0, 2-18:1) [lipid particle]
   Genes: C5E0P4_ZYGRC

159. TAG lipase (1-18:0, 2-18:1, 3-18:1), lipid particle (No3)
   0.00015579 prot_C5DSL5 [cytoplasm] + pmet_r_3291 [lipid particle] → H+ [lipid particle] + oleate [lipid particle] + diglyceride (1-18:0, 2-18:1) [lipid particle]
   Genes: C5DSL5_ZYGRC

160. TAG lipase (1-18:1, 2-18:1, 3-16:0), lipid particle (arm)
   triglyceride (1-18:1, 2-18:1, 3-16:0) + H2O → pmet_r_3292  (lipid particle)
   Genes: C5DXZ7_ZYGRC or C5E0P4_ZYGRC or C5DSL5_ZYGRC

161. TAG lipase (1-18:1, 2-18:1, 3-16:0), lipid particle (No1)
   0.00015579 prot_C5DXZ7 [cytoplasm] + pmet_r_3292 [lipid particle] → H+ [lipid particle] + palmitate [lipid particle] + diglyceride (1-18:1, 2-18:1) [lipid particle]
   Genes: C5DXZ7_ZYGRC

162. TAG lipase (1-18:1, 2-18:1, 3-16:0), lipid particle (No2)
   0.00015579 prot_C5E0P4 [cytoplasm] + pmet_r_3292 [lipid particle] → H+ [lipid particle] + palmitate [lipid particle] + diglyceride (1-18:1, 2-18:1) [lipid particle]
   Genes: C5E0P4_ZYGRC

163. TAG lipase (1-18:1, 2-18:1, 3-16:0), lipid particle (No3)
   0.00015579 prot_C5DSL5 [cytoplasm] + pmet_r_3292 [lipid particle] → H+ [lipid particle] + palmitate [lipid particle] + diglyceride (1-18:1, 2-18:1) [lipid particle]
   Genes: C5DSL5_ZYGRC

164. TAG lipase (1-18:1, 2-18:1, 3-16:1), lipid particle (arm)
   triglyceride (1-18:1, 2-18:1, 3-16:1) + H2O → pmet_r_3293  (lipid particle)
   Genes: C5DXZ7_ZYGRC or C5E0P4_ZYGRC or C5DSL5_ZYGRC

165. TAG lipase (1-18:1, 2-18:1, 3-16:1), lipid particle (No1)
   0.00015579 prot_C5DXZ7 [cytoplasm] + pmet_r_3293 [lipid particle] → H+ [lipid particle] + palmitoleate [lipid particle] + diglyceride (1-18:1, 2-18:1) [lipid particle]
   Genes: C5DXZ7_ZYGRC

166. TAG lipase (1-18:1, 2-18:1, 3-16:1), lipid particle (No2)
   0.00015579 prot_C5E0P4 [cytoplasm] + pmet_r_3293 [lipid particle] → H+ [lipid particle] + palmitoleate [lipid particle] + diglyceride (1-18:1, 2-18:1) [lipid particle]
   Genes: C5E0P4_ZYGRC

167. TAG lipase (1-18:1, 2-18:1, 3-16:1), lipid particle (No3)
   0.00015579 prot_C5DSL5 [cytoplasm] + pmet_r_3293 [lipid particle] → H+ [lipid particle] + palmitoleate [lipid particle] + diglyceride (1-18:1, 2-18:1) [lipid particle]
   Genes: C5DSL5_ZYGRC

168. TAG lipase (1-18:1, 2-18:1, 3-18:0), lipid particle (arm)
   triglyceride (1-18:1, 2-18:1, 3-18:0) + H2O → pmet_r_3294  (lipid particle)
   Genes: C5DXZ7_ZYGRC or C5E0P4_ZYGRC or C5DSL5_ZYGRC

169. TAG lipase (1-18:1, 2-18:1, 3-18:0), lipid particle (No1)
   0.00015579 prot_C5DXZ7 [cytoplasm] + pmet_r_3294 [lipid particle] → H+ [lipid particle] + stearate [lipid particle] + diglyceride (1-18:1, 2-18:1) [lipid particle]
   Genes: C5DXZ7_ZYGRC

170. TAG lipase (1-18:1, 2-18:1, 3-18:0), lipid particle (No2)
   0.00015579 prot_C5E0P4 [cytoplasm] + pmet_r_3294 [lipid particle] → H+ [lipid particle] + stearate [lipid particle] + diglyceride (1-18:1, 2-18:1) [lipid particle]
   Genes: C5E0P4_ZYGRC

171. TAG lipase (1-18:1, 2-18:1, 3-18:0), lipid particle (No3)
   0.00015579 prot_C5DSL5 [cytoplasm] + pmet_r_3294 [lipid particle] → H+ [lipid particle] + stearate [lipid particle] + diglyceride (1-18:1, 2-18:1) [lipid particle]
   Genes: C5DSL5_ZYGRC

172. TAG lipase (1-18:1, 2-18:1, 3-18:1), lipid particle (arm)
   triglyceride (1-18:1, 2-18:1, 3-18:1) + H2O → pmet_r_3295  (lipid particle)
   Genes: C5DXZ7_ZYGRC or C5E0P4_ZYGRC or C5DSL5_ZYGRC

173. TAG lipase (1-18:1, 2-18:1, 3-18:1), lipid particle (No1)
   0.00015579 prot_C5DXZ7 [cytoplasm] + pmet_r_3295 [lipid particle] → H+ [lipid particle] + oleate [lipid particle] + diglyceride (1-18:1, 2-18:1) [lipid particle]
   Genes: C5DXZ7_ZYGRC

174. TAG lipase (1-18:1, 2-18:1, 3-18:1), lipid particle (No2)
   0.00015579 prot_C5E0P4 [cytoplasm] + pmet_r_3295 [lipid particle] → H+ [lipid particle] + oleate [lipid particle] + diglyceride (1-18:1, 2-18:1) [lipid particle]
   Genes: C5E0P4_ZYGRC

175. TAG lipase (1-18:1, 2-18:1, 3-18:1), lipid particle (No3)
   0.00015579 prot_C5DSL5 [cytoplasm] + pmet_r_3295 [lipid particle] → H+ [lipid particle] + oleate [lipid particle] + diglyceride (1-18:1, 2-18:1) [lipid particle]
   Genes: C5DSL5_ZYGRC

176. PC phospholipase A2 (1-16:0, 2-16:1), lipid particle (No1)
   H2O [lipid particle] + phosphatidylcholine (1-16:0, 2-16:1) [lipid particle] + 0.00015579 prot_C5E0P4 [cytoplasm] → H+ [lipid particle] + palmitoleate [lipid particle] + 1-acylglycerophosphocholine (16:0) [lipid particle]
   Genes: C5E0P4_ZYGRC

177. PC phospholipase A2 (1-16:1, 2-16:1), lipid particle (No1)
   H2O [lipid particle] + phosphatidylcholine (1-16:1, 2-16:1) [lipid particle] + 0.00015579 prot_C5E0P4 [cytoplasm] → H+ [lipid particle] + palmitoleate [lipid particle] + 1-acylglycerophosphocholine (16:1) [lipid particle]
   Genes: C5E0P4_ZYGRC

178. PC phospholipase A2 (1-18:0, 2-16:1), lipid particle (No1)
   H2O [lipid particle] + phosphatidylcholine (1-18:0, 2-16:1) [lipid particle] + 0.00015579 prot_C5E0P4 [cytoplasm] → H+ [lipid particle] + palmitoleate [lipid particle] + 1-acylglycerophosphocholine (18:0) [lipid particle]
   Genes: C5E0P4_ZYGRC

179. PC phospholipase A2 (1-18:1, 2-16:1), lipid particle (No1)
   H2O [lipid particle] + phosphatidylcholine (1-18:1, 2-16:1) [lipid particle] + 0.00015579 prot_C5E0P4 [cytoplasm] → H+ [lipid particle] + palmitoleate [lipid particle] + 1-acylglycerophosphocholine (18:1) [lipid particle]
   Genes: C5E0P4_ZYGRC

180. PC phospholipase A2 (1-16:0, 2-18:1), lipid particle (No1)
   H2O [lipid particle] + phosphatidylcholine (1-16:0, 2-18:1) [lipid particle] + 0.00015579 prot_C5E0P4 [cytoplasm] → H+ [lipid particle] + oleate [lipid particle] + 1-acylglycerophosphocholine (16:0) [lipid particle]
   Genes: C5E0P4_ZYGRC

181. PC phospholipase A2 (1-16:1, 2-18:1), lipid particle (No1)
   H2O [lipid particle] + phosphatidylcholine (1-16:1, 2-18:1) [lipid particle] + 0.00015579 prot_C5E0P4 [cytoplasm] → H+ [lipid particle] + oleate [lipid particle] + 1-acylglycerophosphocholine (16:1) [lipid particle]
   Genes: C5E0P4_ZYGRC

182. PC phospholipase A2 (1-18:0, 2-18:1), lipid particle (No1)
   H2O [lipid particle] + phosphatidylcholine (1-18:0, 2-18:1) [lipid particle] + 0.00015579 prot_C5E0P4 [cytoplasm] → H+ [lipid particle] + oleate [lipid particle] + 1-acylglycerophosphocholine (18:0) [lipid particle]
   Genes: C5E0P4_ZYGRC

183. PC phospholipase A2 (1-18:1, 2-18:1), lipid particle (No1)
   H2O [lipid particle] + phosphatidylcholine (1-18:1, 2-18:1) [lipid particle] + 0.00015579 prot_C5E0P4 [cytoplasm] → H+ [lipid particle] + oleate [lipid particle] + 1-acylglycerophosphocholine (18:1) [lipid particle]
   Genes: C5E0P4_ZYGRC

184. PE phospholipase A2 (1-16:0, 2-16:1), lipid particle (No1)
   H2O [lipid particle] + phosphatidylethanolamine (1-16:0, 2-16:1) [lipid particle] + 0.00015579 prot_C5E0P4 [cytoplasm] → H+ [lipid particle] + palmitoleate [lipid particle] + 1-acylglycerophosphoethanolamine (16:0) [lipid particle]
   Genes: C5E0P4_ZYGRC

185. PE phospholipase A2 (1-16:1, 2-16:1), lipid particle (No1)
   H2O [lipid particle] + phosphatidylethanolamine (1-16:1, 2-16:1) [lipid particle] + 0.00015579 prot_C5E0P4 [cytoplasm] → H+ [lipid particle] + palmitoleate [lipid particle] + 1-acylglycerophosphoethanolamine (16:1) [lipid particle]
   Genes: C5E0P4_ZYGRC

186. PE phospholipase A2 (1-18:0, 2-16:1), lipid particle (No1)
   H2O [lipid particle] + phosphatidylethanolamine (1-18:0, 2-16:1) [lipid particle] + 0.00015579 prot_C5E0P4 [cytoplasm] → H+ [lipid particle] + palmitoleate [lipid particle] + 1-acylglycerophosphoethanolamine (18:0) [lipid particle]
   Genes: C5E0P4_ZYGRC

187. PE phospholipase A2 (1-18:1, 2-16:1), lipid particle (No1)
   H2O [lipid particle] + phosphatidylethanolamine (1-18:1, 2-16:1) [lipid particle] + 0.00015579 prot_C5E0P4 [cytoplasm] → H+ [lipid particle] + palmitoleate [lipid particle] + 1-acylglycerophosphoethanolamine (18:1) [lipid particle]
   Genes: C5E0P4_ZYGRC

188. PE phospholipase A2 (1-16:0, 2-18:1), lipid particle (No1)
   H2O [lipid particle] + phosphatidylethanolamine (1-16:0, 2-18:1) [lipid particle] + 0.00015579 prot_C5E0P4 [cytoplasm] → H+ [lipid particle] + oleate [lipid particle] + 1-acylglycerophosphoethanolamine (16:0) [lipid particle]
   Genes: C5E0P4_ZYGRC

189. PE phospholipase A2 (1-16:1, 2-18:1), lipid particle (No1)
   H2O [lipid particle] + phosphatidylethanolamine (1-16:1, 2-18:1) [lipid particle] + 0.00015579 prot_C5E0P4 [cytoplasm] → H+ [lipid particle] + oleate [lipid particle] + 1-acylglycerophosphoethanolamine (16:1) [lipid particle]
   Genes: C5E0P4_ZYGRC

190. PE phospholipase A2 (1-18:0, 2-18:1), lipid particle (No1)
   H2O [lipid particle] + phosphatidylethanolamine (1-18:0, 2-18:1) [lipid particle] + 0.00015579 prot_C5E0P4 [cytoplasm] → H+ [lipid particle] + oleate [lipid particle] + 1-acylglycerophosphoethanolamine (18:0) [lipid particle]
   Genes: C5E0P4_ZYGRC

191. PE phospholipase A2 (1-18:1, 2-18:1), lipid particle (No1)
   H2O [lipid particle] + phosphatidylethanolamine (1-18:1, 2-18:1) [lipid particle] + 0.00015579 prot_C5E0P4 [cytoplasm] → H+ [lipid particle] + oleate [lipid particle] + 1-acylglycerophosphoethanolamine (18:1) [lipid particle]
   Genes: C5E0P4_ZYGRC

192. acyl-CoA:sterol acyltransferase (oleoyl-CoA:episterol), ER membrane, EC 2.3.1.26
   oleoyl-CoA + episterol → CoA + episteryl oleate  (endoplasmic reticulum membrane)
   Genes: C5DVR1_ZYGRC

193. acyl-CoA:sterol acyltransferase (oleoyl-CoA:episterol), ER membrane (reversible), EC 2.3.1.26
   CoA + episteryl oleate → oleoyl-CoA + episterol  (endoplasmic reticulum membrane)
   Genes: C5DVR1_ZYGRC

194. acyl-CoA:sterol acyltransferase (oleoyl-CoA:ergosterol), ER membrane, EC 2.3.1.26
   oleoyl-CoA + ergosterol → CoA + ergosteryl oleate  (endoplasmic reticulum membrane)
   Genes: C5DVR1_ZYGRC

195. acyl-CoA:sterol acyltransferase (oleoyl-CoA:ergosterol), ER membrane (reversible), EC 2.3.1.26
   CoA + ergosteryl oleate → oleoyl-CoA + ergosterol  (endoplasmic reticulum membrane)
   Genes: C5DVR1_ZYGRC

196. acyl-CoA:sterol acyltransferase (oleoyl-CoA:fecosterol), ER membrane, EC 2.3.1.26
   oleoyl-CoA + fecosterol → CoA + fecosteryl oleate  (endoplasmic reticulum membrane)
   Genes: C5DVR1_ZYGRC

197. acyl-CoA:sterol acyltransferase (oleoyl-CoA:fecosterol), ER membrane (reversible), EC 2.3.1.26
   CoA + fecosteryl oleate → oleoyl-CoA + fecosterol  (endoplasmic reticulum membrane)
   Genes: C5DVR1_ZYGRC

198. acyl-CoA:sterol acyltransferase (oleoyl-CoA:lanosterol), ER membrane, EC 2.3.1.26
   oleoyl-CoA + lanosterol → CoA + lanosteryl oleate  (endoplasmic reticulum membrane)
   Genes: C5DVR1_ZYGRC

199. acyl-CoA:sterol acyltransferase (oleoyl-CoA:lanosterol), ER membrane (reversible), EC 2.3.1.26
   CoA + lanosteryl oleate → oleoyl-CoA + lanosterol  (endoplasmic reticulum membrane)
   Genes: C5DVR1_ZYGRC

200. acyl-CoA:sterol acyltransferase (oleoyl-CoA:zymosterol), ER membrane, EC 2.3.1.26
   oleoyl-CoA + zymosterol → CoA + zymosteryl oleate  (endoplasmic reticulum membrane)
   Genes: C5DVR1_ZYGRC

201. acyl-CoA:sterol acyltransferase (oleoyl-CoA:zymosterol), ER membrane (reversible), EC 2.3.1.26
   CoA + zymosteryl oleate → oleoyl-CoA + zymosterol  (endoplasmic reticulum membrane)
   Genes: C5DVR1_ZYGRC

202. diacylglycerol acyltransferase (1-16:0, 2-16:1, 3-18:1), ER membrane, EC 2.3.1.20, 2.3.1.22, 2.3.1.26
   oleoyl-CoA + diglyceride (1-16:0, 2-16:1) → CoA + triglyceride (1-16:0, 2-16:1, 3-18:1)  (endoplasmic reticulum membrane)
   Genes: C5DVR1_ZYGRC or C5DXS1_ZYGRC

203. diacylglycerol acyltransferase (1-16:0, 2-18:1, 3-18:1), ER membrane, EC 2.3.1.20, 2.3.1.22, 2.3.1.26
   oleoyl-CoA + diglyceride (1-16:0, 2-18:1) → CoA + triglyceride (1-16:0, 2-18:1, 3-18:1)  (endoplasmic reticulum membrane)
   Genes: C5DVR1_ZYGRC or C5DXS1_ZYGRC

204. diacylglycerol acyltransferase (1-16:1, 2-16:1, 3-18:1), ER membrane, EC 2.3.1.20, 2.3.1.22, 2.3.1.26
   oleoyl-CoA + diglyceride (1-16:1, 2-16:1) → CoA + triglyceride (1-16:1, 2-16:1, 3-18:1)  (endoplasmic reticulum membrane)
   Genes: C5DVR1_ZYGRC or C5DXS1_ZYGRC

205. diacylglycerol acyltransferase (1-16:1, 2-18:1, 3-18:1), ER membrane, EC 2.3.1.20, 2.3.1.22, 2.3.1.26
   oleoyl-CoA + diglyceride (1-16:1, 2-18:1) → CoA + triglyceride (1-16:1, 2-18:1, 3-18:1)  (endoplasmic reticulum membrane)
   Genes: C5DVR1_ZYGRC or C5DXS1_ZYGRC

206. diacylglycerol acyltransferase (1-18:0, 2-16:1, 3-18:1), ER membrane, EC 2.3.1.20, 2.3.1.22, 2.3.1.26
   oleoyl-CoA + diglyceride (1-18:0, 2-16:1) → CoA + triglyceride (1-18:0, 2-16:1, 3-18:1)  (endoplasmic reticulum membrane)
   Genes: C5DVR1_ZYGRC or C5DXS1_ZYGRC

207. diacylglycerol acyltransferase (1-18:0, 2-18:1, 3-18:1), ER membrane, EC 2.3.1.20, 2.3.1.22, 2.3.1.26
   oleoyl-CoA + diglyceride (1-18:0, 2-18:1) → CoA + triglyceride (1-18:0, 2-18:1, 3-18:1)  (endoplasmic reticulum membrane)
   Genes: C5DVR1_ZYGRC or C5DXS1_ZYGRC

208. diacylglycerol acyltransferase (1-18:1, 2-16:1, 3-18:1), ER membrane, EC 2.3.1.20, 2.3.1.22, 2.3.1.26
   oleoyl-CoA + diglyceride (1-18:1, 2-16:1) → CoA + triglyceride (1-18:1, 2-16:1, 3-18:1)  (endoplasmic reticulum membrane)
   Genes: C5DVR1_ZYGRC or C5DXS1_ZYGRC

209. diacylglycerol acyltransferase (1-18:1, 2-18:1, 3-18:1), ER membrane, EC 2.3.1.20, 2.3.1.22, 2.3.1.26
   oleoyl-CoA + diglyceride (1-18:1, 2-18:1) → CoA + triglyceride (1-18:1, 2-18:1, 3-18:1)  (endoplasmic reticulum membrane)
   Genes: C5DVR1_ZYGRC or C5DXS1_ZYGRC

210. acyl-CoA:sterol acyltransferase (palmitoleoyl-CoA:zymosterol), ER membrane, EC 2.3.1.26
   palmitoleoyl-CoA(4-) + zymosterol → CoA + zymosteryl palmitoleate  (endoplasmic reticulum membrane)
   Genes: C5DVR1_ZYGRC

211. acyl-CoA:sterol acyltransferase (palmitoleoyl-CoA:zymosterol), ER membrane (reversible), EC 2.3.1.26
   CoA + zymosteryl palmitoleate → palmitoleoyl-CoA(4-) + zymosterol  (endoplasmic reticulum membrane)
   Genes: C5DVR1_ZYGRC

212. acyl-CoA:sterol acyltransferase (palmitoleoyl-CoA:episterol), ER membrane, EC 2.3.1.26
   palmitoleoyl-CoA(4-) + episterol → CoA + episteryl palmitoleate  (endoplasmic reticulum membrane)
   Genes: C5DVR1_ZYGRC

213. acyl-CoA:sterol acyltransferase (palmitoleoyl-CoA:episterol), ER membrane (reversible), EC 2.3.1.26
   CoA + episteryl palmitoleate → palmitoleoyl-CoA(4-) + episterol  (endoplasmic reticulum membrane)
   Genes: C5DVR1_ZYGRC

214. acyl-CoA:sterol acyltransferase (palmitoleoyl-CoA:ergosterol), ER membrane, EC 2.3.1.26
   palmitoleoyl-CoA(4-) + ergosterol → CoA + ergosteryl palmitoleate  (endoplasmic reticulum membrane)
   Genes: C5DVR1_ZYGRC

215. acyl-CoA:sterol acyltransferase (palmitoleoyl-CoA:ergosterol), ER membrane (reversible), EC 2.3.1.26
   CoA + ergosteryl palmitoleate → palmitoleoyl-CoA(4-) + ergosterol  (endoplasmic reticulum membrane)
   Genes: C5DVR1_ZYGRC

216. acyl-CoA:sterol acyltransferase (palmitoleoyl-CoA:fecosterol), ER membrane, EC 2.3.1.26
   palmitoleoyl-CoA(4-) + fecosterol → CoA + fecosteryl palmitoleate  (endoplasmic reticulum membrane)
   Genes: C5DVR1_ZYGRC

217. acyl-CoA:sterol acyltransferase (palmitoleoyl-CoA:fecosterol), ER membrane (reversible), EC 2.3.1.26
   CoA + fecosteryl palmitoleate → palmitoleoyl-CoA(4-) + fecosterol  (endoplasmic reticulum membrane)
   Genes: C5DVR1_ZYGRC

218. acyl-CoA:sterol acyltransferase (palmitoleoyl-CoA:lanosterol), ER membrane, EC 2.3.1.26
   palmitoleoyl-CoA(4-) + lanosterol → CoA + lanosteryl palmitoleate  (endoplasmic reticulum membrane)
   Genes: C5DVR1_ZYGRC

219. acyl-CoA:sterol acyltransferase (palmitoleoyl-CoA:lanosterol), ER membrane (reversible), EC 2.3.1.26
   CoA + lanosteryl palmitoleate → palmitoleoyl-CoA(4-) + lanosterol  (endoplasmic reticulum membrane)
   Genes: C5DVR1_ZYGRC

220. diacylglycerol acyltransferase (1-16:0, 2-16:1, 3-16:1), ER membrane, EC 2.3.1.20, 2.3.1.22, 2.3.1.26
   palmitoleoyl-CoA(4-) + diglyceride (1-16:0, 2-16:1) → CoA + triglyceride (1-16:0, 2-16:1, 3-16:1)  (endoplasmic reticulum membrane)
   Genes: C5DVR1_ZYGRC or C5DXS1_ZYGRC

221. diacylglycerol acyltransferase (1-16:0, 2-18:1, 3-16:1), ER membrane, EC 2.3.1.20, 2.3.1.22, 2.3.1.26
   palmitoleoyl-CoA(4-) + diglyceride (1-16:0, 2-18:1) → CoA + triglyceride (1-16:0, 2-18:1, 3-16:1)  (endoplasmic reticulum membrane)
   Genes: C5DVR1_ZYGRC or C5DXS1_ZYGRC

222. diacylglycerol acyltransferase (1-16:1, 2-16:1, 3-16:1), ER membrane, EC 2.3.1.20, 2.3.1.22, 2.3.1.26
   palmitoleoyl-CoA(4-) + diglyceride (1-16:1, 2-16:1) → CoA + triglyceride (1-16:1, 2-16:1, 3-16:1)  (endoplasmic reticulum membrane)
   Genes: C5DVR1_ZYGRC or C5DXS1_ZYGRC

223. diacylglycerol acyltransferase (1-16:1, 2-18:1, 3-16:1), ER membrane, EC 2.3.1.20, 2.3.1.22, 2.3.1.26
   palmitoleoyl-CoA(4-) + diglyceride (1-16:1, 2-18:1) → CoA + triglyceride (1-16:1, 2-18:1, 3-16:1)  (endoplasmic reticulum membrane)
   Genes: C5DVR1_ZYGRC or C5DXS1_ZYGRC

224. diacylglycerol acyltransferase (1-18:0, 2-16:1, 3-16:1), ER membrane, EC 2.3.1.20, 2.3.1.22, 2.3.1.26
   palmitoleoyl-CoA(4-) + diglyceride (1-18:0, 2-16:1) → CoA + triglyceride (1-18:0, 2-16:1, 3-16:1)  (endoplasmic reticulum membrane)
   Genes: C5DVR1_ZYGRC or C5DXS1_ZYGRC

225. diacylglycerol acyltransferase (1-18:0, 2-18:1, 3-16:1), ER membrane, EC 2.3.1.20, 2.3.1.22, 2.3.1.26
   palmitoleoyl-CoA(4-) + diglyceride (1-18:0, 2-18:1) → CoA + triglyceride (1-18:0, 2-18:1, 3-16:1)  (endoplasmic reticulum membrane)
   Genes: C5DVR1_ZYGRC or C5DXS1_ZYGRC

226. diacylglycerol acyltransferase (1-18:1, 2-16:1, 3-16:1), ER membrane, EC 2.3.1.20, 2.3.1.22, 2.3.1.26
   palmitoleoyl-CoA(4-) + diglyceride (1-18:1, 2-16:1) → CoA + triglyceride (1-18:1, 2-16:1, 3-16:1)  (endoplasmic reticulum membrane)
   Genes: C5DVR1_ZYGRC or C5DXS1_ZYGRC

227. diacylglycerol acyltransferase (1-18:1, 2-18:1, 3-16:1), ER membrane, EC 2.3.1.20, 2.3.1.22, 2.3.1.26
   palmitoleoyl-CoA(4-) + diglyceride (1-18:1, 2-18:1) → CoA + triglyceride (1-18:1, 2-18:1, 3-16:1)  (endoplasmic reticulum membrane)
   Genes: C5DVR1_ZYGRC or C5DXS1_ZYGRC

Subsystem: Steroid biosynthesis